A KEGG organism pathway
Organism: Saccharothrix hoggarensis (Prokaryotes > Bacteria > Actinomycetota > Saccharothrix)
The steps and any description are KEGG's general ones. This genome's genes are matched to them by orthology.
Only part of this genome's gene assignments is listed here.

## Genes
* groL (ACRAKH_02385): chaperonin GroEL [K04077; EC 5.6.1.7]
* groL (ACRAKH_31720): chaperonin GroEL [K04077; EC 5.6.1.7]

The pathway described above: RNA degradation - Saccharothrix hoggarensis
KEGG pathway shog03018
Class: Genetic Information Processing > Folding, sorting and degradation
